Acetoin degradation in Actinotalea bogoriensis 69B4 = DSM 16987

Class: Ketone degradation. Proteins placed by automatic annotation (unreviewed entries).

Other members. Genes: N869_13340 (A0A0A0C011)
